GnRH secretion - Marmota marmota marmota (Alpine marmot)
KEGG pathway mmma04929
Organism: Marmota marmota marmota (Alpine marmot) (Eukaryotes > Animals > Mammals > Rodents)
The steps and any description are KEGG's general ones. This genome's genes are matched to them by orthology.
Class: Organismal Systems > Endocrine system

Interactions and regulation (reference wiring, genes placed by orthology)
* Key: -> activation, -| inhibition, => induced expression, =| repressed expression, --- binding, -+- dissociation, ..> indirect effect, -/- lost interaction, ... state change.
* Cacna1g/Cacna1h/Cacna1i is linked to Trpc1/Trpc4/125614291 [TRPC5] (relation type not given)
* Gabbr2/Gabbr1 is linked to Kcnj11 group (Kcnj11, Kcnj3, Kcnj6, Kcnj9, Kcnj5) (relation type not given)
* Estradiol-17beta is linked to Kiss1 (relation type not given)
* Kiss1 is linked to Kiss1r (relation type not given)
* Kiss1r is linked to Gna11/107148216 [GNAQ], Pik3r1 group (Pik3r1, Pik3r3, Pik3r2, Pik3cb, Pik3ca, Pik3cd) and Arrb1/Arrb2 (relation type not given)
* Gna11/107148216 [GNAQ] is linked to Plcb3 group (Plcb3, Plcb2, Plcb1, 107145524 [PLCB]) (relation type not given)
* Plcb3 group is linked to Diacylglycerol and D-myo-Inositol 1,4,5-trisphosphate (relation type not given)
* Diacylglycerol is linked to Prkca/Prkcb/Prkcg, Trpc1/Trpc4/125614291 [TRPC5] and Kcnj11 group (relation type not given)
* Prkca/Prkcb/Prkcg is linked to Hras/Kras/Nras and Kcnn1/Kcnn3 (relation type not given)
* Hras/Kras/Nras is linked to Raf1 (relation type not given)
* Raf1 is linked to Map2k1/Map2k2 (relation type not given)
* Map2k1/Map2k2 is linked to Mapk3/Mapk1 (relation type not given)
* Mapk3/Mapk1 is linked to Gnrh1/107143918 [GNRH] (relation type not given)
* D-myo-Inositol 1,4,5-trisphosphate is linked to Itpr1/Itpr2/Itpr3 (relation type not given)
* Itpr1/Itpr2/Itpr3 is linked to Calcium cation (relation type not given)
* Calcium cation is linked to Prkca/Prkcb/Prkcg (relation type not given)
* Arrb1/Arrb2 is linked to Mapk3/Mapk1 (relation type not given)
* Pik3r1 group is linked to Akt3/Akt1/Akt2 (relation type not given)
* Akt3/Akt1/Akt2 is linked to Gnrh1/107143918 [GNRH] (relation type not given)
* Testosterone is linked to Kiss1 (relation type not given)
* Estradiol-17beta is linked to Esr2 and Gper1 (relation type not given)
* Esr2 is linked to Cacna1g, Cacna1h and Cacna1i (relation type not given)

Genes
* Pik3cb (107143149): phosphatidylinositol 4,5-bisphosphate 3-kinase catalytic subunit beta isoform isoform X1 [K00922; EC 2.7.1.153]
* Pik3ca (107149519): phosphatidylinositol 4,5-bisphosphate 3-kinase catalytic subunit alpha isoform [K00922; EC 2.7.1.153]
* Pik3cd (107155522): phosphatidylinositol 4,5-bisphosphate 3-kinase catalytic subunit delta isoform isoform X1 [K00922; EC 2.7.1.153]
* Pik3r1 (107139438): phosphatidylinositol 3-kinase regulatory subunit alpha isoform X2 [K02649]
* Pik3r3 (107141811): phosphatidylinositol 3-kinase regulatory subunit gamma [K02649]
* Pik3r2 (107145061): phosphatidylinositol 3-kinase regulatory subunit beta [K02649]
* Prkca (107158309): protein kinase C alpha type [K02677; EC 2.7.11.13]
* Hras (107157108): GTPase HRas isoform X1 [K02833]
* Gper1 (107156014): G-protein coupled estrogen receptor 1 [K04246]
* Raf1 (107150090): RAF proto-oncogene serine/threonine-protein kinase isoform X2 [K04366; EC 2.7.11.1]
* Map2k1 (107138000): dual specificity mitogen-activated protein kinase kinase 1 isoform X1 [K04368; EC 2.7.12.2]
* Map2k2 (107157283): dual specificity mitogen-activated protein kinase kinase 2 [K04369; EC 2.7.12.2]
* Mapk3 (107146562): mitogen-activated protein kinase 3 [K04371; EC 2.7.11.24]
* Mapk1 (107154676): mitogen-activated protein kinase 1 [K04371; EC 2.7.11.24]
* Arrb1 (107156829): beta-arrestin-1 isoform X1 [K04439]
* Arrb2 (107159389): beta-arrestin-2 isoform X1 [K04439]
* Akt3 (107140468): RAC-gamma serine/threonine-protein kinase isoform X2 [K04456; EC 2.7.11.1]
* Akt1 (107151082): RAC-alpha serine/threonine-protein kinase isoform X1 [K04456; EC 2.7.11.1]
* Akt2 (107151462): RAC-beta serine/threonine-protein kinase isoform X1 [K04456; EC 2.7.11.1]
* Gabbr2 (107147898): gamma-aminobutyric acid type B receptor subunit 2 [K04615]
* Gabbr1 (107160859): gamma-aminobutyric acid type B receptor subunit 1 isoform X1 [K04615]
* 107148216: guanine nucleotide-binding protein G(q) subunit alpha [K04634]
* Gna11 (107157430): guanine nucleotide-binding protein subunit alpha-11 [K04635]
* Cacna1c (107154890): voltage-dependent L-type calcium channel subunit alpha-1C isoform X1 [K04850]
* Cacna1d (107149619): voltage-dependent L-type calcium channel subunit alpha-1D isoform X1 [K04851]
* Cacna1f (107159825): voltage-dependent L-type calcium channel subunit alpha-1F isoform X1 [K04853]
* Cacna1g (107150663): voltage-dependent T-type calcium channel subunit alpha-1G isoform X2 [K04854]
* Cacna1h (107146509): LOW QUALITY PROTEIN: voltage-dependent T-type calcium channel subunit alpha-1H [K04855]
* Cacna1i (107155773): LOW QUALITY PROTEIN: voltage-dependent T-type calcium channel subunit alpha-1I [K04856]
* Cacna1s (107140653): voltage-dependent L-type calcium channel subunit alpha-1S [K04857]
* Kcnn1 (107145058): small conductance calcium-activated potassium channel protein 1 [K04942]
* Kcnn3 (107156742): small conductance calcium-activated potassium channel protein 3 isoform X2 [K04944]
* Hcn1 (107151962): potassium\/sodium hyperpolarization-activated cyclic nucleotide-gated channel 1 [K04954]
* Hcn2 (107157396): potassium\/sodium hyperpolarization-activated cyclic nucleotide-gated channel 2 [K04955]
* Hcn3 (107156719): potassium\/sodium hyperpolarization-activated cyclic nucleotide-gated channel 3 [K04956]
* Itpr1 (107150041): inositol 1,4,5-trisphosphate receptor type 1 isoform X11 [K04958]
* Itpr2 (107152732): inositol 1,4,5-trisphosphate receptor type 2 isoform X2 [K04959]
* Itpr3 (107143606): inositol 1,4,5-trisphosphate receptor type 3 isoform X1 [K04960]
* Trpc1 (107143140): short transient receptor potential channel 1 isoform X1 [K04964]
* Trpc4 (107140853): short transient receptor potential channel 4 isoform X1 [K04967]
* 125614291: short transient receptor potential channel 5 [K04968]
* Kcnj3 (107136691): G protein-activated inward rectifier potassium channel 1 isoform X1 [K04997]
* Kcnj5 (107153586): G protein-activated inward rectifier potassium channel 4 [K04999]
* Kcnj6 (107136477): G protein-activated inward rectifier potassium channel 2 [K05000]
* Kcnj9 (107147511): G protein-activated inward rectifier potassium channel 3 [K05002]
* Kcnj11 (107135680): ATP-sensitive inward rectifier potassium channel 11 [K05004]
* 107143918: gonadotropin-releasing hormone [K05252]
* Gnrh1 (107153846): gonadotropin-releasing hormone [K05252]
* Plcb3 (107135966): 1-phosphatidylinositol 4,5-bisphosphate phosphodiesterase beta-3 isoform X1 [K05858; EC 3.1.4.11]
* Plcb2 (107138232): 1-phosphatidylinositol 4,5-bisphosphate phosphodiesterase beta-2 isoform X1 [K05858; EC 3.1.4.11]
* Plcb1 (107145453): 1-phosphatidylinositol 4,5-bisphosphate phosphodiesterase beta-1 [K05858; EC 3.1.4.11]
* 107145524: 1-phosphatidylinositol 4,5-bisphosphate phosphodiesterase beta-4 isoform X3 [K05858; EC 3.1.4.11]
* Spp1 (107153603): secreted phosphoprotein 1 [K06250]
* Kras (107152729): GTPase KRas isoform X1 [K07827]
* Nras (107156178): GTPase NRas [K07828]
* Kiss1r (107157553): KISS1 receptor [K08374]
* Lhb (107151713): lutropin subunit beta [K08521]
* Cga (107152608): glycoprotein hormones alpha chain [K08522]
* Esr2 (107145990): estrogen receptor beta isoform X1 [K08551]
* Prkcb (107146552): protein kinase C beta type isoform X1 [K19662; EC 2.7.11.13]
* Prkcg (107158898): protein kinase C gamma type [K19663; EC 2.7.11.13]
* Kiss1 (107140708): metastasis-suppressor KiSS-1 [K23140]
